L-alanine degradation via transaminase pathway in Aegithalos caudatus

Class: Amino-acid degradation. Proteins placed by automatic annotation (unreviewed entries).

Sub-pathway: pyruvate from L-alanine
Step 1 of 1: alanine transaminase (EC 2.6.1.2). Genes: Gpt2 (AEGCAU_R12155, A0A850XYR1)
  L-alanine + 2-oxoglutarate = pyruvate + L-glutamate [RHEA:19453]
